Cell wall organisation > cellulose > cellulose-hemicellulose network assembly > regulatory protein (KOBITO)
Aquilegia oxysepala, MapMan bin assignment (PLAZA 5.0)

Identifier: 21.1.2.3
Parent bin: Cell wall organisation > cellulose > cellulose-hemicellulose network assembly

Genes assigned to this bin (1):
- Aqoxy2G00264
